# Ccr5
Organism: Mus musculus (translated from human by orthology)
Evidence: text mining, prediction, high-throughput screens or automatic expansion of pathway diagrams; not curated as such by hand
Identifier: P51682
Protein name: C-C chemokine receptor type 5

Text-mined or predicted regulation:
Cebpb (CCAAT/enhancer-binding protein beta) induces transcription of Ccr5 [ExTRI; PMID 11466389]
Fos (Protein c-Fos) induces transcription of Ccr5 [ExTRI, PAZAR, DoRothEA confidence D; PMID 9417081]
Gata1 (Erythroid transcription factor) represses transcription of Ccr5 [GEREDB; PMID 16091457]
Gata3 (Trans-acting T-cell-specific transcription factor GATA-3) represses transcription of Ccr5 [GEREDB; PMID 16091457]
Irf1 (Interferon regulatory factor 1) induces transcription of Ccr5 [ExTRI; PMID 18511806]
Myc (Myc proto-oncogene protein) induces transcription of Ccr5 [ExTRI; PMID 16440314]
Transcription factors without a cited paper, each regulates transcription of Ccr5: Batf, Rad21 [ENCODE-proximal]; Cebpa, Ctcf, Gata2 [PAZAR, DoRothEA confidence D]; Lef1 [ARACNe-GTEx, RegNetwork, TRED, DoRothEA confidence D]; Pou2f1 [RegNetwork, TRED, DoRothEA confidence D]